FMN biosynthesis in Micromonospora avicenniae

Class: Cofactor biosynthesis. Proteins placed by automatic annotation (unreviewed entries).

Sub-pathway: FMN from riboflavin (ATP route)
Step 1 of 1: riboflavin kinase (EC 2.7.1.26); FAD synthase (EC 2.7.7.2). Genes: SAMN05444858_12827 (A0A1N7EXK8)
  riboflavin + ATP = FMN + ADP + H(+) [RHEA:14357]
  FMN + ATP + H(+) = FAD + diphosphate [RHEA:17237]
